A KEGG organism pathway
Organism: Clostridium thermosuccinogenes (Prokaryotes > Bacteria > Clostridia > Clostridium)
Derived from the reference map by orthology, which does not show that the pathway is active here.

Reactions
Riboflavin => FMN. ATP + Riboflavin <=> ADP + FMN (R00549, EC 2.7.1.26). Catalysed by riboflavin kinase / FMN adenylyltransferase: ribF (CDO33_05995).
FMN => FAD. ATP + FMN <=> Diphosphate + FAD (R00161, EC 2.7.7.2). Catalysed by riboflavin kinase / FMN adenylyltransferase: ribF.
Dimethylallyl diphosphate => Dimethylallyl phosphate. Dimethylallyl diphosphate + H2O <=> Dimethylallyl phosphate + Orthophosphate (R12896, EC 3.6.1.-). Catalysed by ADP-ribose diphosphatase: CDO33_07120.
Prenol => Dimethylallyl phosphate. Prenol + ATP <=> Dimethylallyl phosphate + ADP (R12897, EC 2.7.1.-). Catalysed by hydroxyethylthiazole kinase: CDO33_17240.

Name of this pathway: Riboflavin metabolism - Clostridium thermosuccinogenes
KEGG pathway cthd00740
Class: Metabolism > Metabolism of cofactors and vitamins
